Cell division > DNA replication > elongation > DNA-tracking platform > PCNA sliding clamp loader complex > component RFC3
Zea mays, MapMan bin assignment (MapMan store resource 537)

Identifier: 13.1.3.4.2.3
Parent bin: Cell division > DNA replication > elongation > DNA-tracking platform > PCNA sliding clamp loader complex

Genes assigned to this bin (2):
- LOC100193357 (uncharacterized LOC100193357)
- LOC103625817 (replication factor C subunit 5)
